AMP biosynthesis via salvage pathway in Caballeronia terrestris

Class: Purine metabolism. Proteins placed by automatic annotation (unreviewed entries).

Sub-pathway: AMP from ADP
Step 1 of 1: adenylate kinase (EC 2.7.4.3). Genes: adk (AWB67_04196, A0A158JRV5), adk (AWB67_07053, A0A158KYQ4)
  AMP + ATP = 2 ADP [RHEA:12973]

Sub-pathway: AMP from adenine
Step 1 of 1: adenine phosphoribosyltransferase (EC 2.4.2.7). Genes: apt (AWB67_01766, A0A158HGW4)
  AMP + diphosphate = 5-phospho-alpha-D-ribose 1-diphosphate + adenine [RHEA:16609]
